Bcl2l12
Organism: Rattus norvegicus (translated from human by orthology)
Evidence: text mining, prediction, high-throughput screens or automatic expansion of pathway diagrams; not curated as such by hand
Identifier: A0A8I5Y5R9

Text-mined or predicted regulation:
1. Transcription factors without a cited paper, each regulates transcription of Bcl2l12: A0A8I5ZMQ8, Egr1, Ets1, Hnf4a [PAZAR, DoRothEA confidence D]; A0A8I6ASJ8, A6JIQ4 [ENCODE-proximal]; Elk1, Six5 [ReMap, DoRothEA confidence D]